p53 signaling pathway - Zonotrichia leucophrys gambelii (white-crowned sparrow)
KEGG pathway zle04115
Organism: Zonotrichia leucophrys gambelii (white-crowned sparrow) (Eukaryotes > Animals > Birds > Passeriformes)
Projected from a reference pathway through KEGG orthologs, so not all of it need apply to this organism.
Only part of this genome's gene assignments is listed here.
Class: Cellular Processes > Cell growth and death

## Interactions and regulation (reference wiring, genes placed by orthology)
ATM activates CHEK2 and TP53 by phosphorylation.
CHEK2 activates TP53 by phosphorylation.
TP53 activates MDM2.
TP53 induces expression of CDKN1A, SFN, RPRM, GADD45A/GADD45B/GADD45G, GTSE1, FAS, PIDD1, TNFRSF10B, BAX, PMAIP1, TP53I3/EI24, SHISA5, PERP/135444890 [PERP], ZMAT3, SIAH1, IGFBP3, 135460684 [SERPINE1], ADGRB1, CD82, THBS1, SERPINB5, DDB2, RRM2B/RRM2, SESN1 group (SESN1, SESN3, SESN2, 135447937 [SESN1_3]), PTEN, TSC2, STEAP3, MDM2, COP1, RCHY1, CCNG1/CCNG2, PPM1D, TP73, SIVA1 and AIFM2.
SFN inhibits the complex of CDK1 + CCNB2.
CDKN1A inhibits the complex of CDK6 + CCND1/CCND2/CCND3 and the complex of CDK2 + CCNE2/CCNE1.
GADD45A/GADD45B/GADD45G inhibits the complex of CDK1 + CCNB2.
SIVA1 inhibits BCL2L1 and BCL2.
BCL2 inhibits BAX.
BCL2L1 inhibits BAX.
SIAH1 acts indirectly on 135443819 [CYC].
135443819 [CYC] activates CASP9.
CASP9 activates CASP3.
IGFBP3 inhibits IGF1.
ATR activates CHEK1 and TP53 by phosphorylation.
CHEK1 activates TP53 by phosphorylation.
BID acts indirectly on 135443819 [CYC].
APAF1 activates CASP9.
MDM4 activates MDM2.
MDM4 inhibits TP53.
PPP1R13L inhibits TP53.

## Genes
PTEN (135449535): phosphatidylinositol-3,4,5-trisphosphate 3-phosphatase and dual-specificity protein phosphatase PTEN [K01110; EC 3.1.3.16, 3.1.3.48, 3.1.3.67]
APAF1 (135442374): apoptotic protease-activating factor [K02084]
CDK1 (135449431): cyclin-dependent kinase 1 [K02087; EC 2.7.11.22, 2.7.11.23]
CDK6 (135443733): cyclin-dependent kinase 6 [K02091; EC 2.7.11.22]
BAX (135460840): apoptosis regulator BAX [K02159]
BCL2 (135444168): apoptosis regulator Bcl-2 [K02161]
CASP3 (135446579): caspase 3 [K02187; EC 3.4.22.56]
CDK2 (135459090): cyclin-dependent kinase 2 [K02206; EC 2.7.11.22]
CHEK1 (135457438): serine/threonine-protein kinase CHEK1 [K02216; EC 2.7.11.1]
135460684: plasminogen activator inhibitor 1 [K03982]
FAS (135449787): tumor necrosis factor receptor superfamily member 6 [K04390]
CASP9 (135456694): caspase 9 [K04399; EC 3.4.22.62]
GADD45A (135450981): growth arrest and DNA damage-inducible protein GADD45 alpha [K04402]
GADD45B (135458826): growth arrest and DNA damage-inducible protein GADD45 beta [K04402]
GADD45G (135459559): growth arrest and DNA damage-inducible protein GADD45 gamma [K04402]
TP53 (135460545): LOW QUALITY PROTEIN: cellular tumor antigen p53 [K04451]
CCND1 (135449047): G1/S-specific cyclin-D1 [K04503]
SIAH1 (135452833): E3 ubiquitin-protein ligase SIAH1 [K04506; EC 2.3.2.27]
BCL2L1 (135456478): bcl-2-like protein 1 [K04570]
ADGRB1 (135444697): adhesion G protein-coupled receptor B1 [K04596]
TNFRSF10B (135456843): tumor necrosis factor receptor superfamily member 10A/B [K04722]
BID (135459564): BH3 interacting domain death agonist [K04726]
ATM (135450162): serine-protein kinase ATM isoform X1 [K04728; EC 2.7.11.1]
IGF1 (135460307): insulin-like growth factor 1 [K05459]
CD82 (135448670): CD82 antigen [K06509]
CDKN1A (135458063): cyclin-dependent kinase inhibitor 1A [K06625]
CCNE2 (135444584): G1\/S-specific cyclin-E2 isoform X1 [K06626]
CCNE1 (135452682): G1\/S-specific cyclin-E1 isoform X1 [K06626]
ATR (135451487): serine/threonine-protein kinase ATR [K06640; EC 2.7.11.1]
CHEK2 (135454556): serine/threonine-protein kinase CHEK2 [K06641; EC 2.7.11.1]
MDM2 (135442281): E3 ubiquitin-protein ligase Mdm2 [K06643; EC 2.3.2.27]
SFN (135457129): stratifin [K06644]
TSC2 (135454394): tuberous sclerosis 2 [K07207]
135443819: cytochrome c [K08738]
MDM4 (135458163): protein Mdm4 [K10127]
RPRM (135450310): reprimo, TP53-dependent G2 arrest mediator candidate [K10128]
GTSE1 (135457989): G-2 and S-phase expressed protein 1 [K10129]
PIDD1 (135448222): leucine-rich repeats and death domain-containing protein [K10130]
PMAIP1 (135459967): phorbol-12-myristate-13-acetate-induced protein 1 [K10131]
TP53I3 (135445401): NADPH:quinone reductase [K10133; EC 1.6.5.5]
EI24 (135457508): etoposide-induced 2.4 mRNA [K10134]
SHISA5 (135453313): protein shisa-5 [K10135]
135444890: TP53 apoptosis effector [K10136]
PERP (135445605): TP53 apoptosis effector [K10136]
ZMAT3 (135451552): zinc finger, matrin type 3 [K10137]
IGFBP3 (135444020): insulin-like growth factor-binding protein 3 [K10138]
SERPINB5 (135444160): serpin B5 [K10139]
DDB2 (135448334): DNA damage-binding protein 2 [K10140]
SESN1 (135445426): sestrin 1/3 [K10141]
135447937: sestrin 1/3 [K10141]
SESN3 (135450499): sestrin 1/3 [K10141]
STEAP3 (135450488): metalloreductase STEAP3 [K10142; EC 1.16.1.-]
COP1 (135451104): E3 ubiquitin-protein ligase RFWD2 [K10143; EC 2.3.2.27]
RCHY1 (135446908): RING finger and CHY zinc finger domain-containing protein 1 [K10144; EC 2.3.2.27]
CCNG1 (135453588): cyclin G1 [K10145]
CCNG2 (135446432): cyclin G2 [K10146]
PPM1D (135455902): protein phosphatase 1D [K10147; EC 3.1.3.16]
TP73 (135456500): tumor protein p73 [K10148]
CCND2 (135441402): G1/S-specific cyclin-D2 [K10151]
CCND3 (135458002): G1/S-specific cyclin-D3 [K10152]
RRM2B (135444552): ribonucleoside-diphosphate reductase subunit M2 [K10808; EC 1.17.4.1]
RRM2 (135446373): ribonucleoside-diphosphate reductase subunit M2 [K10808; EC 1.17.4.1]
THBS1 (135448474): thrombospondin 1 [K16857]
GORAB (135451223): RAB6-interacting Golgin [K19748]
SESN2 (135457103): sestrin 2 [K20394]
CCNB2 (135452210): G2\/mitotic-specific cyclin-B2 [K21770]
SIVA1 (135448073): apoptosis regulatory protein Siva [K22744]
AIFM2 (135449507): apoptosis-inducing factor 2 [K22745]
PPP1R13L (135460923): RelA-associated inhibitor [K27356]
